# Porphyrin metabolism - Condylostylus longicornis
KEGG pathway clon00860
Organism: Condylostylus longicornis (Eukaryotes > Animals > Insects > Diptera)
The steps and any description are KEGG's general ones. This genome's genes are matched to them by orthology.
Class: Metabolism > Metabolism of cofactors and vitamins

[Heme biosynthesis, animals and fungi, glycine => heme (module M00868, complete in this genome)]
(1) Glycine => 5-Aminolevulinate. Succinyl-CoA + Glycine <=> 5-Aminolevulinate + CoA + CO2 (R00830, EC 2.3.1.37). Catalysed by 5-aminolevulinate synthase: Alas (129607302).
(2) 5-Aminolevulinate => Porphobilinogen. 2 5-Aminolevulinate <=> Porphobilinogen + 2 H2O (R00036, EC 4.2.1.24). Catalysed by porphobilinogen synthase: 129611324.
(3) Porphobilinogen => Hydroxymethylbilane. 4 Porphobilinogen + H2O <=> Hydroxymethylbilane + 4 Ammonia (R00084, EC 2.5.1.61). Catalysed by hydroxymethylbilane synthase: l(3)02640 (129610093).
(4) Hydroxymethylbilane => Uroporphyrinogen III. Hydroxymethylbilane <=> Uroporphyrinogen III + H2O (R03165, EC 4.2.1.75). Catalysed by uroporphyrinogen-III synthase: 129610958.
(5) Uroporphyrinogen III => Coproporphyrinogen III. Uroporphyrinogen III <=> Coproporphyrinogen III + 4 CO2 (R03197, EC 4.1.1.37). Catalysed by uroporphyrinogen decarboxylase: Urod (129606333).
(6) Coproporphyrinogen III => Protoporphyrinogen IX. Coproporphyrinogen III + Oxygen <=> Protoporphyrinogen IX + 2 CO2 + 2 H2O (R03220, EC 1.3.3.3). Catalysed by coproporphyrinogen III oxidase: Coprox (129605680).
(7) Protoporphyrinogen IX => Protoporphyrin. Protoporphyrinogen IX + 3 Oxygen <=> Protoporphyrin + 3 Hydrogen peroxide (R03222, EC 1.3.3.4). Catalysed by protoporphyrinogen/coproporphyrinogen III oxidase: Ppox (129611672).
(8) Protoporphyrin => Heme. Protoporphyrin + Fe2+ <=> Heme + 2 H+ (R00310, EC 4.98.1.1). Catalysed by protoporphyrin/coproporphyrin ferrochelatase: FeCH (129611648), 129617946.

[Heme biosynthesis, bacteria, glutamyl-tRNA => coproporphyrin III => heme (module M00926, partly present)]
(1) L-Glutamyl-tRNA(Glu) => (S)-4-Amino-5-oxopentanoate. Reaction R04109. No gene is listed for this step.
(2) (S)-4-Amino-5-oxopentanoate => 5-Aminolevulinate. Reaction R02272. No gene is listed for this step.
(3) 5-Aminolevulinate => Porphobilinogen. Reaction R00036 (129611324), as in step 2 of module M00868.
(4) Porphobilinogen => Hydroxymethylbilane. Reaction R00084 (l(3)02640), as in step 3 of module M00868.
(5) Hydroxymethylbilane => Uroporphyrinogen III. Reaction R03165 (129610958), as in step 4 of module M00868.
(6) Uroporphyrinogen III => Coproporphyrinogen III. Reaction R03197 (Urod), as in step 5 of module M00868.
(7) Coproporphyrinogen III => Coproporphyrin III. Coproporphyrinogen III + 3 Oxygen <=> Coproporphyrin III + 3 Hydrogen peroxide (R04178, EC 1.3.3.15). Catalysed by protoporphyrinogen/coproporphyrinogen III oxidase: Ppox.
(8) Coproporphyrin III => Fe-coproporphyrin III. Fe-coproporphyrin III + 2 H+ <=> Coproporphyrin III + Fe2+ (R11329, EC 4.99.1.9). Catalysed by protoporphyrin/coproporphyrin ferrochelatase: FeCH, 129617946.
(9) Fe-coproporphyrin III => Heme. Reaction R11522. No gene is listed for this step.

[Further reactions]
  L-Glutamate => L-Glutamyl-tRNA(Glu). tRNA(Glu) + L-Glutamate + ATP <=> L-Glutamyl-tRNA(Glu) + Diphosphate + AMP (R05578, EC 6.1.1.17). Catalysed by glutamyl-tRNA synthetase: GluRS-m (129608927); bifunctional glutamyl/prolyl-tRNA synthetase: GluProRS (129607115).
  Uroporphyrinogen I => Coproporphyrinogen I. Uroporphyrinogen I <=> Coproporphyrinogen I + 4 CO2 (R04972, EC 4.1.1.37). Catalysed by uroporphyrinogen decarboxylase: Urod.
  Heme <=> Biliverdin + Fe2+. Heme + 3 [Reduced NADPH---hemoprotein reductase] + 3 Oxygen <=> Biliverdin + CO + Fe2+ + 3 [Oxidized NADPH---hemoprotein reductase] + 3 H2O (R00311, EC 1.14.14.18). Catalysed by heme oxygenase 2: Ho (129608040).
  Fe2+ => Fe3+. Oxygen + 4 Fe2+ + 4 H+ <=> 4 Fe3+ + 2 H2O (R00078, EC 1.16.3.1). Catalysed by ferritin heavy chain: Fer3HCH (129605532), Fer1HCH (129614329); frataxin: fh (129615999).
  Bilirubin => Bilirubin beta-diglucuronide. 2 UDP-glucuronate + Bilirubin <=> 2 UDP + Bilirubin beta-diglucuronide (R02389, EC 2.4.1.17). Catalysed by glucuronosyltransferase: 129607030, 129607172, 129607298, 129618899, 129608234, 129608294, 129608559, 129610707, 129610931, 129610998, 129612452, 129612980, Ugt316A1 (129613931), 129614995, Ugt36A1 (129615150).
  Bilirubin beta-diglucuronide => D-Urobilinogen. Bilirubin beta-diglucuronide + 2 H2O + 3 Reduced acceptor <=> D-Urobilinogen + 2 D-Glucuronate + 3 Acceptor (R04979, EC 3.2.1.31). Catalysed by beta-glucuronidase: 129615551.
  Heme => Cytochrome c. Cytochrome c <=> Apocytochrome c + Heme (R02480, EC 4.4.1.17). Catalysed by cytochrome c heme-lyase: Cchl (129608786).
  Heme => Heme O. Heme + H2O + trans,trans-Farnesyl diphosphate <=> Heme O + Diphosphate (R07411, EC 2.5.1.141). Catalysed by heme o synthase: Cox10 (129610651).
  Heme O => Heme A. Heme O + H2O + 2 Acceptor <=> Heme A + 2 Reduced acceptor (R07412, EC 1.17.99.9). Catalysed by heme a synthase: 129615570.

[Modules complete in this genome]
  Heme biosynthesis, animals and fungi, glycine => heme (M00868)
